S-adenosyl-L-methionine biosynthesis in Marinicauda pacifica

Class: Amino-acid biosynthesis. Proteins placed by automatic annotation (unreviewed entries).

Sub-pathway: S-adenosyl-L-methionine from L-methionine
Step 1 of 1: methionine adenosyltransferase (EC 2.5.1.6). Genes: metK (E5162_12875, A0A4S2H9I2)
  L-methionine + ATP + H2O = S-adenosyl-L-methionine + phosphate + diphosphate [RHEA:21080]
